Pathway: Mycolic acid biosynthesis - Sinirhodobacter sp. HNIBRBA609
KEGG pathway sinr00074
Organism: Sinirhodobacter sp. HNIBRBA609 (Prokaryotes > Bacteria > Alphaproteobacteria > Paenirhodobacter)
Derived from the reference map by orthology, which does not show that the pathway is active here.
Class: Metabolism > Lipid metabolism

[Reactions]
- Malonyl-CoA + Acyl-carrier protein => Malonyl-[acyl-carrier protein]. Malonyl-CoA + Acyl-carrier protein <=> CoA + Malonyl-[acyl-carrier protein] (R01626, EC 2.3.1.39). Catalysed by [acyl-carrier-protein] S-malonyltransferase: fabD (O5O51_06805).
- Apo-[acyl-carrier protein] => Acyl-carrier protein. CoA + Apo-[acyl-carrier protein] <=> Adenosine 3',5'-bisphosphate + Acyl-carrier protein (R01625, EC 2.7.8.7). Catalysed by holo-[acyl-carrier protein] synthase: acpS (O5O51_02515).

[Other genes on the map]
- O5O51_06820: acyl carrier protein [K02078]
- O5O51_07850: acyl carrier protein [K02078]
